# Amino sugar and nucleotide sugar metabolism - Anaeromyxobacter oryzae
KEGG pathway aory00520
Organism: Anaeromyxobacter oryzae (Prokaryotes > Bacteria > Myxococcota > Anaeromyxobacter)
Projected from a reference pathway through KEGG orthologs, so not all of it need apply to this organism.
Class: Metabolism > Carbohydrate metabolism

UDP-MurNAc biosynthesis, Fru-6P => UDP-MurNAc (module M00995, complete in this genome):
Step 1: D-Fructose 6-phosphate => D-Glucosamine 6-phosphate. L-Glutamine + D-Fructose 6-phosphate <=> L-Glutamate + D-Glucosamine 6-phosphate (R00768, EC 2.6.1.16). Catalysed by glutamine---fructose-6-phosphate transaminase (isomerizing): glmS (AMOR_30600).
Step 2: D-Glucosamine 6-phosphate <=> alpha-D-Glucosamine 1-phosphate. alpha-D-Glucosamine 1-phosphate <=> D-Glucosamine 6-phosphate (R02060, EC 5.4.2.10). Catalysed by phosphoglucosamine mutase: glmM (AMOR_53450).
Step 3: alpha-D-Glucosamine 1-phosphate => N-Acetyl-alpha-D-glucosamine 1-phosphate. Acetyl-CoA + alpha-D-Glucosamine 1-phosphate <=> CoA + N-Acetyl-alpha-D-glucosamine 1-phosphate (R05332, EC 2.3.1.157). Catalysed by bifunctional UDP-N-acetylglucosamine pyrophosphorylase / glucosamine-1-phosphate N-acetyltransferase: glmU (AMOR_30610).
Step 4: N-Acetyl-alpha-D-glucosamine 1-phosphate => UDP-N-acetyl-alpha-D-glucosamine. UTP + N-Acetyl-alpha-D-glucosamine 1-phosphate <=> Diphosphate + UDP-N-acetyl-alpha-D-glucosamine (R00416, EC 2.7.7.23). Catalysed by bifunctional UDP-N-acetylglucosamine pyrophosphorylase / glucosamine-1-phosphate N-acetyltransferase: glmU.
Step 5: UDP-N-acetyl-alpha-D-glucosamine => UDP-N-acetyl-3-(1-carboxyvinyl)-D-glucosamine. Phosphoenolpyruvate + UDP-N-acetyl-alpha-D-glucosamine <=> UDP-N-acetyl-3-(1-carboxyvinyl)-D-glucosamine + Orthophosphate (R00660, EC 2.5.1.7). Catalysed by UDP-N-acetylglucosamine 1-carboxyvinyltransferase: murA (AMOR_21040).
Step 6: UDP-N-acetyl-3-(1-carboxyvinyl)-D-glucosamine => UDP-N-acetylmuramate. UDP-N-acetylmuramate + NAD+ <=> UDP-N-acetyl-3-(1-carboxyvinyl)-D-glucosamine + NADH + H+ (R03191, EC 1.3.1.98). Catalysed by UDP-N-acetylmuramate dehydrogenase: murB (AMOR_16860). Alternatively: UDP-N-acetylmuramate + NADP+ <=> UDP-N-acetyl-3-(1-carboxyvinyl)-D-glucosamine + NADPH + H+ (R03192, EC 1.3.1.98). Catalysed by UDP-N-acetylmuramate dehydrogenase: murB.

UDP-Glc biosynthesis, Glc => UDP-Glc (module M00549, complete in this genome):
Step 1: alpha-D-Glucose => alpha-D-Glucose 6-phosphate. Polyphosphate + alpha-D-Glucose <=> Polyphosphate + alpha-D-Glucose 6-phosphate (R02189, EC 2.7.1.63). Catalysed by polyphosphate glucokinase: AMOR_49310.
Step 2: alpha-D-Glucose 6-phosphate <=> D-Glucose 1-phosphate. D-Glucose 1-phosphate <=> alpha-D-Glucose 6-phosphate (R00959, EC 5.4.2.2). Catalysed by phosphoglucomutase: AMOR_00060; phosphomannomutase / phosphoglucomutase: AMOR_26950.
Step 3: D-Glucose 1-phosphate <=> UDP-glucose. UTP + D-Glucose 1-phosphate <=> Diphosphate + UDP-glucose (R00289, EC 2.7.7.9). Catalysed by UTP--glucose-1-phosphate uridylyltransferase: AMOR_11790.

GDP-Man biosynthesis, Fru-6P => GDP-Man (module M01000, complete in this genome):
Step 1: D-Fructose 6-phosphate <=> D-Mannose 6-phosphate. D-Mannose 6-phosphate <=> D-Fructose 6-phosphate (R00772, EC 5.3.1.8). Catalysed by mannose-6-phosphate isomerase: AMOR_53730.
Step 2: D-Mannose 6-phosphate <=> D-Mannose 1-phosphate (R01818, EC 5.4.2.8). Catalysed by phosphomannomutase: manB (AMOR_24460); phosphomannomutase / phosphoglucomutase: AMOR_26950.
Step 3: D-Mannose 1-phosphate <=> GDP-mannose. GTP + D-Mannose 1-phosphate <=> Diphosphate + GDP-mannose (R00885, EC 2.7.7.13). Catalysed by mannose-1-phosphate guanylyltransferase: manC (AMOR_26940).

UDP-Gal biosynthesis, Gal => UDP-Gal (module M00554, complete in this genome):
Step 1: alpha-D-Galactose => alpha-D-Galactose 1-phosphate. ATP + alpha-D-Galactose <=> ADP + alpha-D-Galactose 1-phosphate (R01092, EC 2.7.1.6). Catalysed by galactokinase: AMOR_42210.
Step 2: alpha-D-Galactose 1-phosphate <=> UDP-alpha-D-galactose. UDP-glucose + alpha-D-Galactose 1-phosphate <=> D-Glucose 1-phosphate + UDP-alpha-D-galactose (R00955, EC 2.7.7.12). Catalysed by UDPglucose--hexose-1-phosphate uridylyltransferase: galT (AMOR_26650).

Further reactions:
N-Acetylmuramate => N-Acetylmuramic acid alpha-1-phosphate. N-Acetylmuramate + ATP <=> N-Acetylmuramic acid alpha-1-phosphate + ADP (R11024, EC 2.7.1.221). Catalysed by N-acetylmuramate 1-kinase: AMOR_16140.
UDP-glucose => UDP-glucuronate. UDP-glucose + H2O + 2 NAD+ <=> UDP-glucuronate + 2 NADH + 2 H+ (R00286, EC 1.1.1.22). Catalysed by UDPglucose 6-dehydrogenase: ugd_1 (AMOR_10850), ugd_2 (AMOR_24510).
UDP-glucose <=> UDP-alpha-D-galactose (R00291, EC 5.1.3.2). Catalysed by UDP-glucose 4-epimerase: AMOR_20310, AMOR_57800.
UDP-N-acetyl-alpha-D-glucosamine <=> UDP-N-acetyl-D-galactosamine (R00418, EC 5.1.3.7). Catalysed by UDP-N-acetylglucosamine/UDP-N-acetyl-alpha-D-glucosaminouronate 4-epimerase: AMOR_13020, AMOR_24290.
UDP-N-acetyl-alpha-D-glucosamine <=> UDP-N-acetyl-D-mannosamine (R00420, EC 5.1.3.14). Catalysed by UDP-N-acetylglucosamine 2-epimerase (non-hydrolysing): AMOR_22860.
N-Acetyl-D-glucosamine => N-Acetyl-alpha-D-glucosamine 1-phosphate. N-Acetyl-D-glucosamine + ATP <=> N-Acetyl-alpha-D-glucosamine 1-phosphate + ADP (R08968, EC 2.7.1.162, 2.7.1.-). Catalysed by N-acetylmuramate 1-kinase: AMOR_16140.
Chitobiose => N-Acetyl-D-glucosamine. Chitobiose + H2O <=> 2 N-Acetyl-D-glucosamine (R00022, EC 3.2.1.52). Catalysed by beta-N-acetylhexosaminidase: AMOR_24020.
alpha-D-Glucose 6-phosphate <=> beta-D-Fructose 6-phosphate (R02740, EC 5.3.1.9). Catalysed by glucose-6-phosphate isomerase: pgi (AMOR_42800).
alpha-D-Glucose 6-phosphate <=> D-Fructose 6-phosphate (R13199, EC 5.3.1.9). Catalysed by glucose-6-phosphate isomerase: pgi.
D-Glucose 1-phosphate <=> ADP-glucose. ATP + D-Glucose 1-phosphate <=> Diphosphate + ADP-glucose (R00948, EC 2.7.7.27). Catalysed by glucose-1-phosphate adenylyltransferase: glgC (AMOR_03150), glgC-3 (AMOR_26240).
D-Mannose => D-Mannose 6-phosphate. Protein N(pi)-phospho-L-histidine + D-Mannose <=> Protein histidine + D-Mannose 6-phosphate (R02630, EC 2.7.1.191). Catalysed by mannose PTS system EIIA component: AMOR_26800; mannose PTS system EIID component: AMOR_26830.
GDP-L-fucose <=> GDP-4-dehydro-6-deoxy-D-mannose. GDP-L-fucose + NADP+ <=> GDP-4-dehydro-6-deoxy-D-mannose + NADPH + H+ (R05692, EC 1.1.1.271). Catalysed by GDP-L-fucose synthase: fcl (AMOR_24440).
D-Fructose => D-Fructose 6-phosphate. ATP + D-Fructose <=> ADP + D-Fructose 6-phosphate (R00760, EC 2.7.1.4). Catalysed by fructokinase: AMOR_19750, AMOR_52130.

Other genes on the map:
AMOR_07210: UDP-N-acetyl-D-glucosamine dehydrogenase [K13015; EC 1.1.1.136]
wbpA_1 (AMOR_12880): UDP-N-acetyl-D-glucosamine 6-dehydrogenase [K13015; EC 1.1.1.136]
wbpA_2 (AMOR_24280): UDP-N-acetyl-D-glucosamine 6-dehydrogenase [K13015; EC 1.1.1.136]
AMOR_24350: UDP-glucose 4-epimerase [K15894; EC 4.2.1.115]
gmd (AMOR_24450): GDP-mannose 4,6-dehydratase [K01711; EC 4.2.1.47]
AMOR_10810: hypothetical protein [K12454; EC 5.1.3.10]

Compounds on the reference map, across all species:
UDP-glucose; D-Glucose; UDP-N-acetyl-alpha-D-glucosamine; UDP-alpha-D-galactose; D-Fructose 6-phosphate; D-Fructose; GDP-mannose; D-Glucose 1-phosphate; CMP-N-acetylneuraminate; N-Acetyl-D-glucosamine; D-Mannose; UDP-glucuronate; D-Xylose; UDP-D-xylose; D-Glucuronate; UDP-N-acetyl-D-galactosamine; D-Arabinose; L-Arabinose; alpha-D-Glucose; N-Acetylneuraminate; D-Mannose 6-phosphate; GDP-L-fucose; D-Glucosamine; D-Galacturonate; D-Glucosamine 6-phosphate; N-Acetyl-D-glucosamine 6-phosphate; GDP-glucose; alpha-D-Galactose 1-phosphate; Chitin; ADP-glucose; CDP-glucose; UDP-D-galacturonate; D-Mannose 1-phosphate; N-Acetyl-D-mannosamine; alpha-D-Glucose 6-phosphate; Pectin; Chitosan; UDP-L-arabinose; GDP-D-mannuronate; alpha-D-Galactose; Ferricytochrome b5; Ferrocytochrome b5; L-Fucose; UDP-N-acetylmuramate; N-Acetyl-D-galactosamine; UDP-N-acetyl-D-mannosamine; CDP-4-dehydro-6-deoxy-D-glucose; GDP-4-dehydro-6-deoxy-D-mannose; UDP-apiose; Chitobiose; CDP-abequose; UDP-L-rhamnose; GDP-L-galactose; 1,4-beta-D-Xylan; Arabinan; N-Acetylmuramate; GDP-6-deoxy-D-talose; L-Fucose 1-phosphate; GDP-6-deoxy-D-mannose; N-Glycoloyl-neuraminate; CDP-3,6-dideoxy-D-glucose; CDP-3,6-dideoxy-D-mannose; CMP-N-glycoloylneuraminate; UDP-alpha-D-galactofuranose; beta-L-Arabinose 1-phosphate; 1-Phospho-alpha-D-galacturonate; UDP-4-dehydro-6-deoxy-D-glucose; N-Acetyl-D-mannosamine 6-phosphate; CDP-4-dehydro-3,6-dideoxy-D-glucose; N-Acetyl-alpha-D-glucosamine 1-phosphate; UDP-N-acetyl-2-amino-2-deoxy-D-glucuronate; UDP-2-acetamido-4-dehydro-2,6-dideoxyglucose; UDP-2-acetamido-4-amino-2,4,6-trideoxy-alpha-D-glucose; UDP-N-acetyl-3-(1-carboxyvinyl)-D-glucosamine; D-Glucuronate 1-phosphate; D-Glucosaminide; alpha-D-Glucosamine 1-phosphate; UDP-N-acetyl-D-mannosaminouronate; N-Acetylneuraminate 9-phosphate; D-Galactosamine 6-phosphate; UDP-6-sulfoquinovose; UDP-N-acetyl-D-galactosaminuronic acid; GDP-L-gulose; UDP-L-Ara4N; UDP-L-Ara4FN; UDP-L-Ara4O; Undecaprenyl phosphate alpha-L-Ara4FN; Undecaprenyl phosphate alpha-L-Ara4N; alpha-D-Arabinopyranose 1-phosphate; N-Acetylmuramic acid 6-phosphate; GDP-D-arabinopyranose; CDP-4-dehydro-3,6-dideoxy-D-glucose epimer; CDP-ascarylose; UDP-4-keto-rhamnose; N-Acetyl-alpha-D-galactosamine 1-phosphate; UDP-L-arabinofuranose; UDP-2,3-diacetamido-2,3-dideoxy-alpha-D-glucuronate; UDP-2,3-diacetamido-2,3-dideoxy-alpha-D-mannuronate; 1,6-Anhydro-N-acetyl-beta-muramate; UDP-2-acetamido-2,6-dideoxy-beta-L-arabino-hexos-4-ulose; UDP-4-amino-4,6-dideoxy-N-acetyl-beta-L-altrosamine; UDP-2,4-bis(acetamido)-2,4,6-trideoxy-beta-L-altropyranose; 2,4-Bis(acetamido)-2,4,6-trideoxy-beta-L-altropyranose; Pseudaminic acid; CMP-pseudaminic acid; UDP-N,N'-diacetylbacillosamine; UDP-2-acetamido-3-amino-2,3-dideoxy-alpha-D-glucuronate; UDP-2-acetamido-2-deoxy-alpha-D-ribo-hex-3-uluronate; N,N'-Diacetyllegionaminate; CMP-N,N'-diacetyllegionaminate; 2,4-Diacetamido-2,4,6-trideoxy-D-mannopyranose; GDP-4-amino-4,6-dideoxy-alpha-D-mannose; GDP-4-acetamido-4,6-dideoxy-alpha-D-mannose; 3-Deoxy-D-glycero-D-galacto-non-2-ulopyranosonate; N-Acetylmuramic acid alpha-1-phosphate; 3-Deoxy-D-glycero-D-galacto-non-2-ulopyranosonate 9-phosphate; CMP-3-deoxy-D-glycero-D-galacto-non-2-ulopyranosonate; alpha-D-Galactosamine 1-phosphate

Modules complete in this genome:
UDP-Glc biosynthesis, Glc => UDP-Glc (M00549)
UDP-Gal biosynthesis, Gal => UDP-Gal (M00554)
UDP-GlcNAc biosynthesis, prokaryotes, Fru-6P => UDP-GlcNAc (M00909)
UDP-MurNAc biosynthesis, Fru-6P => UDP-MurNAc (M00995)
GDP-Man biosynthesis, Fru-6P => GDP-Man (M01000)

Related pathways:
Glycolysis / Gluconeogenesis; Pentose and glucuronate interconversions; Fructose and mannose metabolism; Galactose metabolism; Starch and sucrose metabolism; Polyketide sugar unit biosynthesis; Acarbose and validamycin biosynthesis; Lipopolysaccharide biosynthesis; Peptidoglycan biosynthesis
